# Phytohormone action > brassinosteroid > perception and signal transduction > protein kinase (BIN2)

Organism: Chenopodium quinoa
Source: MapMan bin assignment (MapMan store resource 546)

Genes assigned to this bin (2):
- aur62027702-ra
- aur62039456-ra

Identifier: 11.3.2.3
Parent bin: Phytohormone action > brassinosteroid > perception and signal transduction
